One subsystem of Gut microbiome atlas model msp_1282, a genome-scale metabolic model of unclassified Oscillibacter (metagenomic species pangenome msp_1282): 3 reactions.
The model file names no subsystems; reactions are grouped by the subsystem or pathway that their identifiers have in BiGG, VMH, KEGG or MetaCyc, so a group may be only a fragment of its pathway.

reaction | equation | compartment | EC | gene rule | PMID
(S)-3-Hydroxy-3-methylglutaryl-CoA acetoacetate-lyase | HMG-CoA <-> Acetyl-CoA + Acetoacetate | cytosol | 4.1.3.4 | - | -
Succinyl-CoA:3-oxo-acid CoA-transferase | Succinyl-CoA + Acetoacetate <-> Succinate + Acetoacetyl-CoA | cytosol | 2.8.3.5 | - | -
(R)-3-Hydroxybutanoate:NAD+ oxidoreductase | NAD + (R)-3-Hydroxybutanoate <-> NADH + H+ + Acetoacetate | cytosol | 1.1.1.30 | - | -

Subsystem: Synthesis and degradation of ketone bodies